Organism: Qipengyuania vulgaris. Proteins placed by automatic annotation (unreviewed entries).

Sub-pathway: L-serine from 3-phospho-D-glycerate
Step 1 of 3: phosphoglycerate dehydrogenase (EC 1.1.1.95); 2-oxoglutarate reductase (EC 1.1.1.399). Genes: GRI69_03075 (A0A844XM33)
  (2R)-3-phosphoglycerate + NAD(+) = 3-phosphooxypyruvate + NADH + H(+) [RHEA:12641]
  (R)-2-hydroxyglutarate + NAD(+) = 2-oxoglutarate + NADH + H(+) [RHEA:49612]
Step 2 of 3: phosphoserine transaminase (EC 2.6.1.52). Genes: GRI69_03080 (A0A844XP58)
  O-phospho-L-serine + 2-oxoglutarate = 3-phosphooxypyruvate + L-glutamate [RHEA:14329]
Step 3 of 3: phosphoserine phosphatase (EC 3.1.3.3). Genes: serB (GRI69_00715, A0A844XNE4)
  O-phospho-L-serine + H2O = L-serine + phosphate [RHEA:21208]
  O-phospho-D-serine + H2O = D-serine + phosphate [RHEA:24873]

Pathway: L-serine biosynthesis (amino-acid biosynthesis) in Qipengyuania vulgaris.
